# Chromatin organisation > histone chaperone activities > histone chaperone (ANP32)

Organism: Zea mays
Source: MapMan bin assignment (MapMan store resource 537)

Genes assigned to this bin (3):
- LOC100286286 (acidic leucine-rich nuclear phosphoprotein 32 family member A)
- LOC100383529 (Acidic leucine-rich nuclear phosphoprotein 32-related protein)
- Zm00001d053644

Identifier: 12.2.8
Parent bin: Chromatin organisation > histone chaperone activities
